One subsystem of EMBL GEMs Mycobacterium aromaticivorans JS19b1 JCM 16368, a genome-scale metabolic model of Mycobacterium aromaticivorans JS19b1 JCM 16368: 8 reactions and 15 genes.
The model file names no subsystems; reactions are grouped by the subsystem or pathway that their identifiers have in BiGG, VMH, KEGG or MetaCyc, so a group may be only a fragment of its pathway.

- Cys-Gly + H2O → L-Cysteine + Glycine in the cytosol. Alanyl aminopeptidase (cys-gly) (EC 3.4.13.18), encoded by WP_036344308.1 or WP_036344638.1.
- ATP + GTP + H2O + Sulfate → Adenosine 5'-phosphosulfate + GDP + Phosphate + Diphosphate in the cytosol. Sulfate adenyltransferase (EC 2.7.7.4), encoded by WP_036343471.1 or (WP_036343919.1 and WP_036343920.1).
- Adenosine 5'-phosphosulfate + ATP → ADP + H+ + 3'-Phosphoadenylyl sulfate in the cytosol. Adenylyl-sulfate kinase (EC 2.7.1.25), encoded by WP_081845151.1 or (WP_036343919.1 and WP_036343920.1).
- 3'-Phosphoadenylyl sulfate + Reduced thioredoxin → 2 H+ + Adenosine 3',5'-bisphosphate + Sulfite + Oxidized thioredoxin in the cytosol. Phosphoadenylyl-sulfate reductase (thioredoxin) (EC 1.8.4.8), encoded by WP_036337844.1 or WP_036342267.1 or WP_051660194.1.
- H2O + Adenosine 3',5'-bisphosphate → AMP + Phosphate in the cytosol. 3',5'-bisphosphate nucleotidase (EC 3.1.3.7), encoded by WP_036343923.1 or WP_036344706.1.
- Acetyl-CoA + L-Serine ⇌ O-Acetyl-L-serine + Coenzyme A in the cytosol. Serine O-acetyltransferase (EC 2.3.1.30), encoded by WP_036341972.1.
- O-Acetyl-L-serine + Hydrogen sulfide → Acetate + L-Cysteine + H+ in the cytosol. Cysteine synthase (EC 2.5.1.65), encoded by WP_036341849.1 or WP_036341971.1.
- O-Acetyl-L-serine + Thiosulfate → Acetate + S-Sulfo-L-cysteine in the cytosol. O-acetyl-L-serine sulfhydrylase (EC 2.5.1.47), encoded by WP_036343971.1.

Genes: WP_081845151.1, WP_036343919.1, WP_036343920.1, WP_036344308.1, WP_036344638.1, WP_036343923.1, WP_036344706.1, WP_036341849.1, WP_036341971.1, WP_036337844.1, WP_036342267.1, WP_051660194.1, WP_036343471.1, WP_036341972.1, WP_036343971.1

Subsystem: Cysteine Metabolism